L-proline degradation into L-glutamate in Sphingopyxis terrae subsp. ummariensis

Class: Amino-acid degradation. Proteins placed by automatic annotation (unreviewed entries).

Sub-pathway: L-glutamate from L-proline
Step 2 of 2: L-glutamate gamma-semialdehyde dehydrogenase (EC 1.2.1.88); proline dehydrogenase (EC 1.5.5.2). Genes: SAMN06295984_2700 (A0A1Y6FWW8)
  L-glutamate 5-semialdehyde + NAD(+) + H2O = L-glutamate + NADH + 2 H(+) [RHEA:30235]
  L-proline + a quinone = (S)-1-pyrroline-5-carboxylate + a quinol + H(+) [RHEA:23784]
